Mevalonate pathway

Organism: Olea europaea var. sylvestris
Source: Plant Reactome R-OES-1119615; GO: isoprenoid biosynthetic process (GO:0008299)

Inferred computationally, by protein orthology, from the curated rice pathway; names of forms and residue numbers follow that pathway's proteins.

Parent pathway: Secondary metabolism

Steps, following the curated links (steps without a link are placed after those that make their inputs):

(1) Acetyl-CoA C-acetyltransferase
Reaction: 2 Ac-CoA -> ACA-CoA + CoA-SH
Location: cytosol
Catalyst: Homologues of acetyl-CoA acetyltransferase (LOC_OS09G07830.1), acetyl-CoA C-acetyltransferase activity (EC 2.3.1.9)
Where:
  Ac-CoA = acetyl-CoA(4-)
  ACA-CoA = acetoacetyl-CoA(4-)
  CoA-SH = coenzyme A(4-)
  Homologues of acetyl-CoA acetyltransferase (LOC_OS09G07830.1) = any of OE9A090244, OE9A053324, OE9A079788, OE9A107099
Followed by: step 2

(2) Hydroxymethylglutaryl-CoA synthase
Reaction: ACA-CoA + Ac-CoA + H2O -> bHMG-CoA + CoA-SH
Location: cytosol
Catalyst: Homologues of hydroxymethylglutaryl-CoA synthase (LOC_OS03G02710.1), hydroxymethylglutaryl-CoA synthase activity (EC 2.3.3.10)
Where:
  bHMG-CoA = (3S)-3-hydroxy-3-methylglutaryl-CoA(5-)
  Homologues of hydroxymethylglutaryl-CoA synthase (LOC_OS03G02710.1) = any of OE9A066318, OE9A078556, OE9A109977, OE9A031797
Followed by: step 3

(3) Hydroxymethylglutaryl-CoA reductase (NADPH)
Reaction: bHMG-CoA + 2 NADPH -> CoA-SH + 2 NADP+ + (R)-mevalonate
Location: cytosol
Catalyst: hydroxymethylglutaryl-CoA reductase, hydroxymethylglutaryl-CoA reductase (NADPH) activity (EC 1.1.1.34)
Where:
  (R)-mevalonate = mevalonic acid
  hydroxymethylglutaryl-CoA reductase = any of Homologues of 3-hydroxy-3-methylglutaryl-coenzyme A reductase (LOC_OS08G40180.1), Homologues of 3-hydroxy-3-methylglutaryl-coenzyme A reductase (LOC_OS02G48330.1)
  Homologues of 3-hydroxy-3-methylglutaryl-coenzyme A reductase (LOC_OS08G40180.1) = any of OE9A089708, OE9A109910, OE9A106574, OE9A006821, OE9A052764, OE9A013278, OE9A107329, OE9A071144, OE9A039674, OE9A084570
  Homologues of 3-hydroxy-3-methylglutaryl-coenzyme A reductase (LOC_OS02G48330.1) = any of OE9A109910, OE9A012368, OE9A106574, OE9A107329, OE9A071144
Followed by: step 4

(4) mevalonate kinase
Reaction: (R)-mevalonate + ATP -> MVA5P + ADP
Location: cytosol
Catalyst: Homologues of phosphomevalonate kinase (LOC_OS10G18220.1), mevalonate kinase activity (EC 2.7.1.36)
Where:
  MVA5P = (R)-5-phosphonatomevalonate(3-)
  Homologues of phosphomevalonate kinase (LOC_OS10G18220.1) = any of OE9A056033, OE9A008823

(5) diphosphomevalonate decarboxylase
Reaction: MVA5PP + ATP -> Pi + CO2 + ADP + IPPP
Location: cytosol
Catalyst: Homologues of GHMP kinases ATP-binding protein (LOC_OS02G01920.1), diphosphomevalonate decarboxylase activity (EC 4.1.1.33)
Where:
  MVA5PP = (R)-5-diphosphonatomevalonate(4-)
  IPPP = isopentenyl diphosphate(3-)
  Homologues of GHMP kinases ATP-binding protein (LOC_OS02G01920.1) = any of OE9A032211, OE9A048795, OE9A054651, OE9A047663
Leads on, in another pathway, to: Isopentenyl-diphosphate delta-isomerase (in Methylerythritol phosphate pathway)

(6) isopentenyl-diphosphate delta-isomerase
Reaction: IPPP -> DMAPP
Location: plastid stroma
Catalyst: Homologues of hydrolase (LOC_OS05G34180.1), isopentenyl-diphosphate delta-isomerase activity (EC 5.3.3.2)
Where:
  DMAPP = prenyl diphosphate
  Homologues of hydrolase (LOC_OS05G34180.1) = any of OE9A029133, OE9A024018
Follows, from another pathway: 1-hydroxy-2-methyl-2-(E)-butenyl 4-diphosphate+NAD(P)H+H+->delta3-isopentenyl-PP+NAD(P)++H2O (in Methylerythritol phosphate pathway)

Participating genes (27): OE9A006821, OE9A008823, OE9A012368, OE9A013278, OE9A024018, OE9A029133, OE9A031797, OE9A032211, OE9A039674, OE9A047663, OE9A048795, OE9A052764, OE9A053324, OE9A054651, OE9A056033, OE9A066318, OE9A071144, OE9A078556, OE9A079788, OE9A084570, OE9A089708, OE9A090244, OE9A106574, OE9A107099, OE9A107329, OE9A109910, OE9A109977